Valine, leucine, and isoleucine metabolism in Maritimibacter alkaliphilus HTCC2654
Subsystem of EMBL GEMs Maritimibacter alkaliphilus HTCC2654, a genome-scale metabolic model of Maritimibacter alkaliphilus HTCC2654. It holds 20 reactions and 23 genes.
The model file names no subsystems; reactions are grouped by the subsystem or pathway that their identifiers have in BiGG, VMH, KEGG or MetaCyc, so a group may be only a fragment of its pathway.

- H2O + (S)-3-Hydroxyisobutyryl-CoA => CoA + H+ + 3-Hydroxy-2-methylpropanoate in the cytosol. 3-hydroxyisobutyryl-CoA hydrolase (EC 3.1.2.4), encoded by WP_008330763.1.
- NAD+ + 3-Hydroxy-2-methylpropanoate => H+ + NADH + (S)-Methylmalonate semialdehyde in the cytosol. 3-hydroxyisobutyrate dehydrogenase (EC 1.1.1.35), encoded by WP_008328359.1 or WP_008335904.1.
- H+ + 2 Pyruvate => (S)-2-Acetolactate + CO2 in the cytosol. Acetolactate synthase (EC 2.2.1.6), encoded by WP_008330040.1 or (WP_008328734.1 and WP_008328736.1).
- (R)-2,3-Dihydroxy-3-methylbutanoate + NADP+ <=> (S)-2-Acetolactate + H+ + NADPH in the cytosol. Ketol-acid reductoisomerase (2,3-dihydroxy-3-methylbutanoate) (EC 1.1.1.86), encoded by WP_040885859.1.
- O2 + 2 Isobutyryl-CoA => 2 H2O + 2 2-Methylprop-2-enoyl-CoA in the cytosol. Acyl CoA dehydrogenase  isobutyryl CoA (EC 1.3.99.2), encoded by WP_008335920.1.
- (R)-2,3-Dihydroxy-3-methylbutanoate => 3-Methyl-2-oxobutanoate + H2O in the cytosol. Dihydroxy-acid dehydratase (2,3-dihydroxy-3-methylbutanoate) (EC 4.2.1.9), encoded by WP_008331057.1 or WP_008334880.1 or WP_040884353.1.
- 3-Methyl-2-oxobutanoate + Acetyl-CoA + H2O => 3-Carboxy-3-hydroxy-4-methylpentanoate + CoA + H+ in the cytosol. 2-isopropylmalate synthase (EC 2.3.3.13), encoded by WP_008328113.1 or WP_008334309.1.
- 2-Isopropylmaleate + H2O <=> 3-Carboxy-3-hydroxy-4-methylpentanoate in the cytosol. 2-isopropylmalate hydratase (EC 4.2.1.33), encoded by WP_008332153.1 or (WP_008330112.1 and WP_008330113.1) or (WP_008330113.1 and WP_008332153.1) or (WP_008332153.1 and WP_008332154.1).
- H2O + NAD+ + L-Valine <=> 3-Methyl-2-oxobutanoate + H+ + NADH + Ammonium in the cytosol. Valine dehydrogenase (EC 1.4.1.23, 1.4.1.9), encoded by WP_008331684.1.
- 2-Oxoglutarate + L-Valine <=> 3-Methyl-2-oxobutanoate + L-Glutamate in the cytosol. Valine transaminase (EC 2.6.1.6), encoded by WP_008334354.1 or WP_040885024.1.
- 2-Oxoglutarate + L-Isoleucine <=> (S)-3-Methyl-2-oxopentanoate + L-Glutamate in the cytosol. Isoleucine transaminase (EC 2.6.1.42), encoded by WP_008334354.1 or WP_040885024.1.
- 4-Methyl-2-oxopentanoate + L-Glutamate => 2-Oxoglutarate + L-Leucine in the cytosol. Leucine transaminase (irreversible) (EC 2.6.1.67), encoded by WP_008334354.1 or WP_040885024.1.
- H2O + L-Leucine + NAD+ <=> 4-Methyl-2-oxopentanoate + H+ + NADH + Ammonium in the cytosol. L leucine dehydrogenase (EC 1.4.1.9), encoded by WP_008331684.1.
- 3-Carboxy-2-hydroxy-4-methylpentanoate + NAD+ => 3-Carboxy-4-methyl-2-oxopentanoate + H+ + NADH in the cytosol. 3-isopropylmalate dehydrogenase (EC 1.1.1.85), encoded by WP_008332172.1.
- 3-Carboxy-4-methyl-2-oxopentanoate + H+ => 4-Methyl-2-oxopentanoate + CO2 in the cytosol. 2-Oxo-4-methyl-3-carboxypentanoate decarboxylation (EC 1.1.1.85), spontaneous (no gene).
- 3-Carboxy-2-hydroxy-4-methylpentanoate <=> 2-Isopropylmaleate + H2O in the cytosol. 3-isopropylmalate dehydratase (EC 4.2.1.33), encoded by WP_008332153.1 or (WP_008330112.1 and WP_008330113.1) or (WP_008330113.1 and WP_008332153.1) or (WP_008332153.1 and WP_008332154.1).
- L-Threonine => 2-Oxobutanoate + Ammonium in the cytosol. L-threonine deaminase (EC 4.3.1.19), encoded by WP_008329937.1 or WP_008334214.1.
- 2-Oxobutanoate + H+ + Pyruvate => (S)-2-Aceto-2-hydroxybutanoate + CO2 in the cytosol. 2-aceto-2-hydroxybutanoate synthase (EC 2.2.1.6), encoded by WP_008328734.1 and WP_008328736.1.
- (S)-2-Aceto-2-hydroxybutanoate + H+ + NADPH <=> (R)-2,3-Dihydroxy-3-methylpentanoate + NADP+ in the cytosol. Ketol-acid reductoisomerase (2-Acetolactate) (EC 1.1.1.86), encoded by WP_040885859.1.
- (R)-2,3-Dihydroxy-3-methylpentanoate => (S)-3-Methyl-2-oxopentanoate + H2O in the cytosol. Dihydroxy-acid dehydratase (2,3-dihydroxy-3-methylpentanoate) (EC 4.2.1.9), encoded by WP_008331057.1 or WP_008334880.1 or WP_040884353.1.